not assigned (part 3 of 5)
Chondrus crispus, MapMan bin assignment (Mercator4 X4, Ensembl Plants 39)

Identifier: 35
Child terms with annotated genes: not assigned > annotated (853); not assigned > not annotated (6647)

not assigned > not annotated, continued:
CHC_T00006233001, CHC_T00003480001, CHC_T00006074001, CHC_T00002864001, CHC_T00004744001, CHC_T00007805001, CHC_T00001747001, CHC_T00001782001, CHC_T00006342001, CHC_T00008816001, CHC_T00004277001, CHC_T00006441001, CHC_T00000133001, CHC_T00005720001, CHC_T00002225001, CHC_T00002797001, CHC_T00000408001, CHC_T00000059001, CHC_T00003459001, CHC_T00002890001, CHC_T00005014001, CHC_T00005497001, CHC_T00001160001, CHC_T00001516001, CHC_T00006265001,
CHC_T00008931001, CHC_T00005640001, CHC_T00008750001, CHC_T00003827001, CHC_T00007055001, CHC_T00008054001, CHC_T00000555001, CHC_T00005634001, CHC_T00006680001, CHC_T00000703001, CHC_T00003340001, CHC_T00006582001, CHC_T00002863001, CHC_T00001365001, CHC_T00005754001, CHC_T00005920001, CHC_T00001798001, CHC_T00003057001, CHC_T00007612001, CHC_T00003031001, CHC_T00007862001, CHC_T00006930001, CHC_T00007900001, CHC_T00006173001, CHC_T00004121001,
CHC_T00000436001, CHC_T00006759001, CHC_T00006513001, CHC_T00004685001, CHC_T00001601001, CHC_T00002980001, CHC_T00004350001, CHC_T00006968001, CHC_T00002712001, CHC_T00010044001, CHC_T00005519001, CHC_T00000138001, CHC_T00005232001, CHC_T00005880001, CHC_T00010323001, CHC_T00006928001, CHC_T00001254001, CHC_T00003383001, CHC_T00002458001, CHC_T00000939001, CHC_T00002494001, CHC_T00004829001, CHC_T00002516001, CHC_T00006368001, CHC_T00000093001,
CHC_T00002969001, CHC_T00002295001, CHC_T00007300001, CHC_T00004864001, CHC_T00003725001, CHC_T00000934001, CHC_T00005353001, CHC_T00004076001, CHC_T00006744001, CHC_T00004195001, CHC_T00000441001, CHC_T00002622001, CHC_T00008913001, CHC_T00004747001, CHC_T00006667001, CHC_T00006990001, CHC_T00003779001, CHC_T00009391001, CHC_T00007864001, CHC_T00007137001, CHC_T00007695001, CHC_T00007918001, CHC_T00000793001, CHC_T00002525001, CHC_T00005464001,
CHC_T00000982001, CHC_T00005263001, CHC_T00004211001, CHC_T00003801001, CHC_T00002930001, CHC_T00003231001, CHC_T00006234001, CHC_T00003613001, CHC_T00006490001, CHC_T00004949001, CHC_T00004070001, CHC_T00008784001, CHC_T00003617001, CHC_T00004622001, CHC_T00003297001, CHC_T00004469001, CHC_T00000592001, CHC_T00005961001, CHC_T00002711001, CHC_T00010276001, CHC_T00002951001, CHC_T00007410001, CHC_T00004570001, CHC_T00008960001, CHC_T00001674001,
CHC_T00002614001, CHC_T00008121001, CHC_T00004437001, CHC_T00000827001, CHC_T00000372001, CHC_T00005809001, CHC_T00005405001, CHC_T00001435001, CHC_T00003989001, CHC_T00005192001, CHC_T00007674001, CHC_T00004008001, CHC_T00005715001, CHC_T00008504001, CHC_T00000935001, CHC_T00003036001, CHC_T00004991001, CHC_T00008224001, CHC_T00001299001, CHC_T00007550001, CHC_T00003228001, CHC_T00001789001, CHC_T00005608001, CHC_T00007632001, CHC_T00000699001,
CHC_T00006454001, CHC_T00004870001, CHC_T00004357001, CHC_T00006336001, CHC_T00001101001, CHC_T00007094001, CHC_T00008065001, CHC_T00003653001, CHC_T00003942001, CHC_T00004721001, CHC_T00010329001, CHC_T00005172001, CHC_T00000062001, CHC_T00007689001, CHC_T00007277001, CHC_T00001256001, CHC_T00001690001, CHC_T00006073001, CHC_T00000128001, CHC_T00002132001, CHC_T00000142001, CHC_T00005181001, CHC_T00006672001, CHC_T00007397001, CHC_T00003405001,
CHC_T00006863001, CHC_T00003027001, CHC_T00001957001, CHC_T00002079001, CHC_T00007013001, CHC_T00009290001, CHC_T00000263001, CHC_T00005142001, CHC_T00005750001, CHC_T00002784001, CHC_T00004641001, CHC_T00005518001, CHC_T00006940001, CHC_T00003224001, CHC_T00001492001, CHC_T00005877001, CHC_T00007583001, CHC_T00007014001, CHC_T00004787001, CHC_T00006051001, CHC_T00001985001, CHC_T00002803001, CHC_T00005850001, CHC_T00007439001, CHC_T00006393001,
CHC_T00002836001, CHC_T00000659001, CHC_T00002577001, CHC_T00000311001, CHC_T00002122001, CHC_T00001629001, CHC_T00003636001, CHC_T00001557001, CHC_T00002979001, CHC_T00000032001, CHC_T00000845001, CHC_T00004026001, CHC_T00003338001, CHC_T00005155001, CHC_T00003122001, CHC_T00006616001, CHC_T00006917001, CHC_T00005009001, CHC_T00000532001, CHC_T00001021001, CHC_T00005566001, CHC_T00005314001, CHC_T00004247001, CHC_T00002481001, CHC_T00004678001,
CHC_T00006989001, CHC_T00006754001, CHC_T00005366001, CHC_T00003962001, CHC_T00006307001, CHC_T00007088001, CHC_T00001368001, CHC_T00004245001, CHC_T00006323001, CHC_T00004592001, CHC_T00002537001, CHC_T00007551001, CHC_T00001701001, CHC_T00002236001, CHC_T00001593001, CHC_T00005044001, CHC_T00002714001, CHC_T00002092001, CHC_T00007575001, CHC_T00000720001, CHC_T00003556001, CHC_T00000234001, CHC_T00006642001, CHC_T00002060001, CHC_T00006663001,
CHC_T00000684001, CHC_T00008084001, CHC_T00007120001, CHC_T00001176001, CHC_T00006159001, CHC_T00000250001, CHC_T00005054001, CHC_T00003292001, apcD, CHC_T00005236001, CHC_T00003832001, CHC_T00000197001, CHC_T00001013001, CHC_T00006319001, CHC_T00003755001, CHC_T00004033001, CHC_T00003799001, CHC_T00002679001, CHC_T00005449001, CHC_T00004807001, CHC_T00006448001, CHC_T00006716001, CHC_T00003766001, CHC_T00001743001, CHC_T00002906001,
CHC_T00001011001, CHC_T00000119001, CHC_T00000228001, CHC_T00007314001, CHC_T00001912001, CHC_T00002752001, CHC_T00003908001, CHC_T00005180001, CHC_T00005746001, CHC_T00004760001, CHC_T00005377001, CHC_T00003855001, CHC_T00007348001, CHC_T00005950001, CHC_T00007324001, CHC_T00003046001, CHC_T00004163001, CHC_T00004524001, CHC_T00009183001, CHC_T00001729001, CHC_T00007753001, CHC_T00006352001, CHC_T00000772001, CHC_T00002349001, CHC_T00005139001,
CHC_T00006835001, CHC_T00002984001, CHC_T00000512001, CHC_T00003641001, CHC_T00002273001, CHC_T00000941001, CHC_T00006558001, CHC_T00000089001, CHC_T00008262001, CHC_T00010166001, CHC_T00007630001, CHC_T00009228001, CHC_T00007224001, CHC_T00001949001, CHC_T00007543001, CHC_T00004936001, CHC_T00006248001, CHC_T00005882001, CHC_T00010130001, CHC_T00006679001, CHC_T00006613001, CHC_T00003115001, CHC_T00000442001, CHC_T00002428001, CHC_T00008101001,
CHC_T00007585001, CHC_T00005959001, CHC_T00005049001, CHC_T00005480001, CHC_T00000332001, CHC_T00000717001, CHC_T00002705001, CHC_T00002938001, CHC_T00000360001, CHC_T00000347001, CHC_T00008358001, CHC_T00005588001, CHC_T00010325001, CHC_T00007213001, CHC_T00007468001, CHC_T00003218001, CHC_T00008910001, CHC_T00000277001, CHC_T00008448001, CHC_T00001636001, CHC_T00003734001, CHC_T00008393001, CHC_T00002732001, CHC_T00004305001, CHC_T00000695001,
CHC_T00008439001, CHC_T00008032001, CHC_T00007782001, CHC_T00007533001, CHC_T00007078001, CHC_T00008971001, CHC_T00003772001, CHC_T00007554001, CHC_T00007189001, CHC_T00005874001, CHC_T00006592001, CHC_T00008269001, CHC_T00001397001, CHC_T00002115001, CHC_T00001509001, CHC_T00000576001, CHC_T00005909001, CHC_T00005711001, CHC_T00008294001, CHC_T00002468001, CHC_T00008741001, CHC_T00001606001, CHC_T00007175001, CHC_T00006751001, CHC_T00000556001,
CHC_T00002197001, CHC_T00000762001, CHC_T00002274001, CHC_T00002530001, CHC_T00006942001, CHC_T00006140001, CHC_T00007641001, CHC_T00003536001, CHC_T00007202001, CHC_T00006433001, CHC_T00004753001, CHC_T00002267001, CHC_T00000858001, CHC_T00005550001, CHC_T00007663001, CHC_T00005644001, CHC_T00000855001, CHC_T00002379001, CHC_T00007826001, CHC_T00007917001, CHC_T00007382001, CHC_T00004632001, CHC_T00005062001, CHC_T00003860001, CHC_T00005017001,
CHC_T00000914001, CHC_T00002867001, CHC_T00007647001, CHC_T00004383001, CHC_T00005892001, CHC_T00003356001, CHC_T00004278001, CHC_T00002216001, CHC_T00000819001, CHC_T00007162001, CHC_T00006535001, CHC_T00002687001, CHC_T00000980001, CHC_T00004522001, ycf41, CHC_T00001181001, CHC_T00008026001, apcF, CHC_T00005294001, CHC_T00001489001, CHC_T00001035001, CHC_T00003535001, CHC_T00004477001, CHC_T00004275001, CHC_T00010031001,
CHC_T00007219001, CHC_T00004659001, CHC_T00005662001, CHC_T00004715001, CHC_T00007398001, CHC_T00004223001, CHC_T00007898001, CHC_T00000414001, CHC_T00009239001, CHC_T00003314001, CHC_T00002119001, CHC_T00002700001, CHC_T00009468001, CHC_T00006937001, CHC_T00004688001, CHC_T00003302001, CHC_T00004508001, CHC_T00007247001, CHC_T00009223001, CHC_T00002579001, CHC_T00002031001, CHC_T00005672001, CHC_T00007857001, CHC_T00002100001, CHC_T00002081001,
CHC_T00003351001, CHC_T00000824001, CHC_T00004180001, CHC_T00000190001, CHC_T00005382001, CHC_T00002213001, CHC_T00005511001, CHC_T00006504001, CHC_T00002305001, CHC_T00003354001, CHC_T00004345001, CHC_T00004043001, CHC_T00007067001, CHC_T00006814001, CHC_T00008217001, CHC_T00007155001, CHC_T00003866001, CHC_T00000602001, CHC_T00001831001, CHC_T00002212001, CHC_T00000705001, CHC_T00000767001, CHC_T00000148001, CHC_T00003163001, CHC_T00005291001,
CHC_T00000422001, CHC_T00001416001, CHC_T00007608001, CHC_T00002332001, CHC_T00002064001, CHC_T00001953001, CHC_T00006859001, CHC_T00002767001, CHC_T00002702001, CHC_T00003190001, CHC_T00003537001, CHC_T00002489001, CHC_T00004656001, CHC_T00004456001, CHC_T00003812001, CHC_T00006637001, CHC_T00000844001, CHC_T00002887001, CHC_T00002005001, CHC_T00006487001, CHC_T00000881001, CHC_T00002472001, CHC_T00006528001, CHC_T00005837001, CHC_T00000610001,
CHC_T00007846001, CHC_T00007911001, CHC_T00003978001, CHC_T00003377001, CHC_T00000972001, CHC_T00006025001, CHC_T00006572001, CHC_T00004494001, CHC_T00005521001, CHC_T00001530001, CHC_T00003384001, CHC_T00002009001, CHC_T00004241001, CHC_T00005276001, CHC_T00006246001, CHC_T00008957001, CHC_T00001527001, CHC_T00005922001, CHC_T00007389001, CHC_T00001420001, CHC_T00003242001, CHC_T00004663001, CHC_T00003733001, CHC_T00006353001, CHC_T00006399001,
CHC_T00003894001, CHC_T00001661001, CHC_T00000040001, CHC_T00007952001, CHC_T00004432001, CHC_T00005432001, CHC_T00005186001, CHC_T00002265001, CHC_T00002889001, CHC_T00007105001, CHC_T00001111001, CHC_T00001802001, CHC_T00003483001, CHC_T00006402001, CHC_T00001128001, CHC_T00007021001, CHC_T00002672001, CHC_T00002507001, CHC_T00003006001, CHC_T00002210001, CHC_T00005624001, CHC_T00002190001, CHC_T00007619001, CHC_T00005290001, CHC_T00003898001,
CHC_T00003619001, CHC_T00008274001, CHC_T00000861001, CHC_T00001436001, CHC_T00007955001, CHC_T00003485001, CHC_T00000122001, CHC_T00000125001, CHC_T00006278001, CHC_T00004153001, CHC_T00001905001, CHC_T00003873001, CHC_T00009472001, CHC_T00007051001, CHC_T00000677001, CHC_T00000370001, CHC_T00004157001, CHC_T00004783001, CHC_T00006398001, CHC_T00009543001, CHC_T00003243001, CHC_T00002653001, CHC_T00003479001, CHC_T00008893001, CHC_T00005967001,
CHC_T00003379001, CHC_T00000879001, CHC_T00005096001, CHC_T00005798001, CHC_T00004737001, CHC_T00003225001, ycf20, CHC_T00005513001, CHC_T00002751001, CHC_T00007080001, CHC_T00000984001, CHC_T00010258001, CHC_T00004869001, CHC_T00008237001, CHC_T00000887001, CHC_T00005651001, CHC_T00000392001, CHC_T00007054001, CHC_T00004954001, CHC_T00009572001, CHC_T00005707001, CHC_T00005020001, CHC_T00007406001, CHC_T00003192001, CHC_T00000722001,
CHC_T00001999001, CHC_T00009297001, CHC_T00001071001, CHC_T00000301001, CHC_T00008230001, CHC_T00003408001, CHC_T00000536001, CHC_T00006101001, CHC_T00003802001, CHC_T00002690001, CHC_T00001510001, CHC_T00005583001, CHC_T00005929001, CHC_T00001795001, CHC_T00001161001, CHC_T00004943001, CHC_T00001573001, CHC_T00009374001, CHC_T00004651001, CHC_T00007680001, CHC_T00005129001, CHC_T00007356001, CHC_T00001187001, CHC_T00001695001, CHC_T00003820001,
CHC_T00006072001, CHC_T00005035001, CHC_T00004462001, CHC_T00003558001, CHC_T00004886001, CHC_T00001551001, CHC_T00008038001, CHC_T00001522001, CHC_T00001537001, CHC_T00007831001, CHC_T00004291001, CHC_T00001870001, CHC_T00008827001, CHC_T00004614001, CHC_T00000950001, CHC_T00006934001, CHC_T00004298001, CHC_T00001104001, CHC_T00009348001, CHC_T00002011001, CHC_T00004770001, CHC_T00003753001, CHC_T00000973001, CHC_T00007962001, CHC_T00002099001,
CHC_T00005517001, CHC_T00002047001, CHC_T00004523001, CHC_T00001156001, CHC_T00003897001, CHC_T00006693001, CHC_T00002762001, CHC_T00003457001, CHC_T00001363001, CHC_T00007715001, CHC_T00006320001, CHC_T00003506001, CHC_T00008669001, CHC_T00008138001, CHC_T00001266001, CHC_T00000079001, CHC_T00002104001, CHC_T00007685001, CHC_T00006746001, CHC_T00003716001, CHC_T00004779001, CHC_T00001003001, CHC_T00007802001, CHC_T00006434001, CHC_T00006229001,
CHC_T00007039001, CHC_T00005995001, CHC_T00001672001, CHC_T00008196001, CHC_T00001135001, CHC_T00008167001, CHC_T00001728001, CHC_T00006452001, CHC_T00002998001, CHC_T00005522001, CHC_T00001998001, CHC_T00002238001, CHC_T00007727001, CHC_T00009211001, CHC_T00001595001, CHC_T00004724001, CHC_T00004561001, CHC_T00001014001, CHC_T00006046001, CHC_T00004244001, CHC_T00004860001, CHC_T00004168001, CHC_T00005859001, CHC_T00002810001, CHC_T00007338001,
CHC_T00000646001, CHC_T00006437001, CHC_T00007008001, CHC_T00001703001, CHC_T00000448001, CHC_T00007996001, CHC_T00006696001, CHC_T00005169001, CHC_T00005476001, CHC_T00006002001, CHC_T00008177001, CHC_T00006927001, CHC_T00005233001, CHC_T00001441001, CHC_T00000425001, CHC_T00003767001, CHC_T00010348001, CHC_T00005787001, CHC_T00002141001, CHC_T00005617001, CHC_T00002971001, CHC_T00007678001, CHC_T00001298001, CHC_T00000709001, CHC_T00008005001,
CHC_T00000258001, CHC_T00001188001, CHC_T00004489001, CHC_T00002675001, CHC_T00002292001, CHC_T00006908001, CHC_T00007236001, CHC_T00008678001, CHC_T00001399001, CHC_T00004467001, CHC_T00008083001, CHC_T00006151001, CHC_T00010184001, CHC_T00002924001, CHC_T00001709001, CHC_T00001269001, CHC_T00002405001, CHC_T00005613001, CHC_T00006519001, ycf91, CHC_T00002258001, CHC_T00001669001, CHC_T00002124001, CHC_T00008743001, CHC_T00002745001,
CHC_T00001745001, CHC_T00001515001, CHC_T00003008001, CHC_T00001740001, CHC_T00006220001, CHC_T00003991001, CHC_T00000642001, CHC_T00008145001, CHC_T00004543001, CHC_T00007725001, CHC_T00006818001, CHC_T00000382001, CHC_T00008120001, CHC_T00004438001, CHC_T00007748001, CHC_T00006312001, CHC_T00003521001, CHC_T00005656001, CHC_T00002674001, CHC_T00007201001, CHC_T00005888001, CHC_T00005863001, CHC_T00007238001, CHC_T00001418001, CHC_T00001917001,
CHC_T00009032001, CHC_T00006618001, CHC_T00002004001, CHC_T00002733001, CHC_T00004938001, CHC_T00010208001, CHC_T00002819001, CHC_T00008017001, CHC_T00004915001, CHC_T00004555001, CHC_T00004053001, CHC_T00003911001, CHC_T00005579001, CHC_T00008681001, CHC_T00008249001, CHC_T00008238001, CHC_T00002211001, CHC_T00001762001, CHC_T00003955001, CHC_T00002624001, CHC_T00002903001, CHC_T00002529001, CHC_T00008153001, CHC_T00003290001, CHC_T00006945001,
CHC_T00006715001, CHC_T00006224001, CHC_T00004782001, CHC_T00007741001, CHC_T00006459001, CHC_T00009414001, CHC_T00004593001, CHC_T00004676001, CHC_T00007166001, CHC_T00003739001, CHC_T00008188001, CHC_T00007168001, CHC_T00003335001, CHC_T00002691001, CHC_T00007032001, CHC_T00003640001, CHC_T00007325001, CHC_T00001250001, CHC_T00010001001, CHC_T00004200001, CHC_T00003012001, CHC_T00000822001, CHC_T00001015001, CHC_T00002181001, CHC_T00007251001,
CHC_T00005061001, CHC_T00006244001, CHC_T00001939001, CHC_T00007292001, CHC_T00001925001, CHC_T00004540001, CHC_T00004289001, CHC_T00004952001, CHC_T00006245001, CHC_T00006673001, CHC_T00002019001, CHC_T00003308001, CHC_T00003549001, CHC_T00004696001, CHC_T00005512001, CHC_T00002247001, CHC_T00003863001, CHC_T00003959001, CHC_T00001044001, CHC_T00001664001, CHC_T00008295001, CHC_T00000514001, CHC_T00007786001, CHC_T00004657001, CHC_T00007669001,
CHC_T00004266001, CHC_T00003854001, CHC_T00007136001, CHC_T00007436001, CHC_T00002726001, CHC_T00003961001, CHC_T00000527001, CHC_T00005980001, CHC_T00001884001, upp, CHC_T00000915001, CHC_T00007463001, CHC_T00005527001, CHC_T00005474001, CHC_T00003482001, CHC_T00010108001, CHC_T00002847001, CHC_T00000432001, CHC_T00003128001, CHC_T00006132001, CHC_T00006916001, CHC_T00001484001, CHC_T00005244001, CHC_T00007576001, CHC_T00005951001,
CHC_T00008866001, CHC_T00004813001, CHC_T00002795001, CHC_T00000760001, CHC_T00000504001, CHC_T00000314001, CHC_T00004079001, CHC_T00002805001, CHC_T00000405001, CHC_T00003281001, CHC_T00004397001, CHC_T00002165001, CHC_T00008934001, CHC_T00006113001, CHC_T00000217001, CHC_T00005075001, CHC_T00005160001, CHC_T00006150001, CHC_T00006097001, CHC_T00003997001, CHC_T00003178001, CHC_T00002512001, CHC_T00007824001, CHC_T00003307001, CHC_T00000711001,
CHC_T00001150001, CHC_T00003637001, CHC_T00005478001, CHC_T00004844001, CHC_T00003711001, CHC_T00002683001, CHC_T00002226001, CHC_T00008413001, CHC_T00001295001, CHC_T00002517001, CHC_T00004136001, CHC_T00003744001, CHC_T00005962001, CHC_T00007009001, CHC_T00005610001, CHC_T00000328001, CHC_T00001450001, CHC_T00007578001, CHC_T00004722001, CHC_T00000583001, CHC_T00000643001, CHC_T00001916001, CHC_T00001914001, CHC_T00000653001, CHC_T00010063001,
CHC_T00002556001, CHC_T00002895001, CHC_T00002850001, CHC_T00007279001, CHC_T00003346001, CHC_T00002759001, CHC_T00003066001, CHC_T00006979001, CHC_T00010013001, CHC_T00002129001, CHC_T00002761001, CHC_T00002827001, CHC_T00001064001, CHC_T00004346001, CHC_T00007186001, CHC_T00007837001, CHC_T00003689001, CHC_T00006467001, CHC_T00002306001, CHC_T00006079001, CHC_T00003113001, CHC_T00002684001, CHC_T00005204001, CHC_T00003672001, CHC_T00004475001,
CHC_T00007776001, CHC_T00004404001, CHC_T00006374001, CHC_T00005445001, CHC_T00001733001, CHC_T00002658001, CHC_T00002680001, CHC_T00000366001, CHC_T00006965001, CHC_T00001077001, CHC_T00000683001, CHC_T00004920001, CHC_T00004916001, CHC_T00001221001, CHC_T00008004001, CHC_T00002740001, CHC_T00006182001, CHC_T00006687001, CHC_T00001776001, CHC_T00000257001, CHC_T00006251001, CHC_T00007566001, CHC_T00000764001, CHC_T00002200001, CHC_T00004131001,
CHC_T00001588001, CHC_T00006585001, CHC_T00006887001, CHC_T00004031001, CHC_T00003780001, CHC_T00002739001, CHC_T00007691001, CHC_T00006606001, CHC_T00001558001, CHC_T00007795001, CHC_T00001426001, CHC_T00008492001, CHC_T00007655001, CHC_T00006756001, CHC_T00007278001, CHC_T00006149001, CHC_T00006681001, CHC_T00007531001, CHC_T00006573001, CHC_T00006867001, CHC_T00003533001, CHC_T00007177001, CHC_T00000430001, CHC_T00003956001, CHC_T00000599001,
CHC_T00005926001, CHC_T00001080001, CHC_T00000522001, CHC_T00006829001, CHC_T00003158001, CHC_T00005450001, CHC_T00001578001, CHC_T00001171001, CHC_T00005614001, CHC_T00008100001, CHC_T00005203001, CHC_T00005596001, CHC_T00008227001, CHC_T00003994001, CHC_T00009304001, CHC_T00003571001, CHC_T00000578001, CHC_T00002136001, CHC_T00004429001, CHC_T00005585001, CHC_T00001652001, CHC_T00004292001, CHC_T00004563001, CHC_T00008006001, CHC_T00002080001,
CHC_T00004215001, CHC_T00006568001, CHC_T00000227001, CHC_T00001976001, CHC_T00007422001, CHC_T00000438001, CHC_T00000896001, CHC_T00004442001, CHC_T00005756001, CHC_T00000648001, CHC_T00004734001, CHC_T00001087001, CHC_T00006527001, CHC_T00010029001, CHC_T00003787001, CHC_T00002616001, CHC_T00005597001, CHC_T00000786001, CHC_T00001352001, CHC_T00005815001, CHC_T00006770001, CHC_T00007335001, CHC_T00006435001, CHC_T00002020001, ycf80,
CHC_T00007101001, CHC_T00004979001, CHC_T00002882001, CHC_T00004789001, CHC_T00007199001, CHC_T00001721001, CHC_T00001546001, CHC_T00007792001, CHC_T00003391001, CHC_T00000193001, CHC_T00006629001, CHC_T00005420001, CHC_T00002255001, CHC_T00000529001, CHC_T00000958001, CHC_T00000302001, CHC_T00003045001, CHC_T00001495001, CHC_T00000173001, CHC_T00007785001, CHC_T00005987001, CHC_T00007694001, CHC_T00001144001, CHC_T00008134001, CHC_T00003041001,
CHC_T00001210001, CHC_T00006654001, CHC_T00007949001, CHC_T00005422001, CHC_T00002221001, CHC_T00001086001, CHC_T00002945001, CHC_T00005913001, CHC_T00002171001, CHC_T00006483001, CHC_T00004063001, CHC_T00005957001, CHC_T00005167001, CHC_T00000785001, CHC_T00000435001, CHC_T00004127001, CHC_T00003695001, CHC_T00006210001, CHC_T00003278001, CHC_T00003089001, CHC_T00009130001, CHC_T00000952001, CHC_T00008371001, CHC_T00006160001, CHC_T00000679001,
CHC_T00005299001, CHC_T00000632001, CHC_T00000054001, CHC_T00007740001, CHC_T00005675001, CHC_T00005800001, CHC_T00006991001, CHC_T00002921001, CHC_T00009080001, CHC_T00006043001, CHC_T00005467001, CHC_T00003728001, CHC_T00009082001, CHC_T00007399001, CHC_T00007844001, CHC_T00007423001, CHC_T00006252001, CHC_T00003136001, CHC_T00009561001, CHC_T00000235001, CHC_T00006753001, CHC_T00004740001, CHC_T00004388001, CHC_T00000176001, CHC_T00002477001,
CHC_T00002807001, CHC_T00001304001, CHC_T00002868001, CHC_T00007606001, CHC_T00007711001, CHC_T00005786001, CHC_T00000936001, ycf29, CHC_T00001781001, CHC_T00006033001, CHC_T00004296001, CHC_T00001892001, CHC_T00001736001, CHC_T00004012001, CHC_T00004919001, CHC_T00008113001, CHC_T00001756001, CHC_T00004330001, CHC_T00007075001, CHC_T00002670001, CHC_T00002959001, CHC_T00000971001, CHC_T00001623001, CHC_T00007960001, CHC_T00006697001,
CHC_T00001338001, CHC_T00004226001, CHC_T00005055001, CHC_T00005864001, CHC_T00009554001, CHC_T00002385001, CHC_T00005889001, CHC_T00003387001, CHC_T00001337001, CHC_T00010041001, CHC_T00008837001, CHC_T00000586001, CHC_T00003918001, CHC_T00002943001, CHC_T00008884001, CHC_T00001787001, CHC_T00006584001, CHC_T00003688001, CHC_T00003811001, CHC_T00002272001, CHC_T00006156001, CHC_T00008665001, CHC_T00007076001, CHC_T00004525001, CHC_T00010243001,
CHC_T00008203001, CHC_T00008024001, CHC_T00002728001, CHC_T00004648001, CHC_T00000289001, CHC_T00007487001, CHC_T00001879001, CHC_T00002886001, CHC_T00006484001, CHC_T00003901001, CHC_T00003030001, CHC_T00003983001, CHC_T00007657001, CHC_T00007372001, CHC_T00001442001, CHC_T00006230001, CHC_T00001720001, CHC_T00009090001, CHC_T00007849001, CHC_T00003299001, CHC_T00003032001, CHC_T00002010001, CHC_T00005928001, CHC_T00003564001, CHC_T00008494001,
CHC_T00001540001, CHC_T00001261001, CHC_T00002722001, CHC_T00004320001, CHC_T00000594001, CHC_T00005018001, cbbX, CHC_T00000121001, CHC_T00001473001, CHC_T00000603001, CHC_T00004411001, CHC_T00006795001, CHC_T00002082001, CHC_T00005206001, CHC_T00002330001, CHC_T00007923001, CHC_T00002381001, CHC_T00005618001, CHC_T00001343001, CHC_T00003888001, CHC_T00003174001, CHC_T00006590001, CHC_T00002384001, CHC_T00000647001, CHC_T00000230001,
ycf55, CHC_T00003555001, CHC_T00006268001, CHC_T00004006001, CHC_T00002607001, CHC_T00002014001, CHC_T00001744001, CHC_T00000652001, CHC_T00003546001, CHC_T00005856001, CHC_T00001219001, CHC_T00007609001, CHC_T00002837001, CHC_T00003666001, CHC_T00006127001, CHC_T00007977001, CHC_T00006292001, CHC_T00007526001, CHC_T00002953001, CHC_T00006742001, CHC_T00008070001, CHC_T00004091001, CHC_T00006057001, CHC_T00002535001, CHC_T00010170001,
CHC_T00008283001, CHC_T00006510001, CHC_T00007618001, CHC_T00001145001, CHC_T00007381001, CHC_T00001487001, CHC_T00002443001, CHC_T00003967001, CHC_T00006186001, CHC_T00003954001, CHC_T00001294001, CHC_T00004311001, CHC_T00002173001, CHC_T00001220001, CHC_T00008209001, CHC_T00009250001, CHC_T00004743001, CHC_T00002400001, CHC_T00001043001, CHC_T00003719001, CHC_T00005698001, CHC_T00007339001, CHC_T00002983001, CHC_T00007992001, CHC_T00004424001,
CHC_T00008806001, CHC_T00006261001, CHC_T00005339001, CHC_T00008042001, CHC_T00004902001, CHC_T00006552001, CHC_T00008028001, CHC_T00001813001, CHC_T00006995001, CHC_T00002830001, CHC_T00001913001, CHC_T00007484001, CHC_T00002466001, CHC_T00004732001, CHC_T00001023001, CHC_T00008725001, CHC_T00002437001, CHC_T00002686001, CHC_T00007999001, CHC_T00001809001, CHC_T00006822001, CHC_T00002546001, CHC_T00006947001, CHC_T00007743001, CHC_T00002478001,
CHC_T00004390001, CHC_T00007916001, CHC_T00005481001, CHC_T00000426001, CHC_T00008048001, CHC_T00000852001, CHC_T00005931001, CHC_T00002493001, CHC_T00000766001, CHC_T00006221001, CHC_T00005327001, CHC_T00003783001, CHC_T00006386001, CHC_T00001965001, CHC_T00006418001, CHC_T00003183001, CHC_T00001079001, CHC_T00007073001, CHC_T00006768001, CHC_T00000641001, CHC_T00005718001, CHC_T00005177001, CHC_T00001850001, CHC_T00001927001, CHC_T00007180001,
CHC_T00004461001, CHC_T00000064001, CHC_T00000940001, CHC_T00005457001, CHC_T00006532001, CHC_T00003735001, CHC_T00004840001, CHC_T00001574001, CHC_T00003352001, CHC_T00000689001, CHC_T00006562001, CHC_T00007432001, CHC_T00002440001, CHC_T00007183001, CHC_T00005830001, CHC_T00004476001, CHC_T00007778001, CHC_T00008239001, CHC_T00006357001, CHC_T00007621001, CHC_T00001591001, CHC_T00002582001, CHC_T00005253001, CHC_T00000261001, CHC_T00005436001,
CHC_T00005157001, CHC_T00006436001, CHC_T00004668001, CHC_T00004582001, CHC_T00003090001, CHC_T00000691001, CHC_T00004945001, CHC_T00001975001, CHC_T00009378001, CHC_T00001270001, CHC_T00000063001, CHC_T00007072001, CHC_T00007947001, CHC_T00007888001, CHC_T00003033001, CHC_T00000165001, CHC_T00002948001, CHC_T00008633001, CHC_T00008605001, CHC_T00006211001, CHC_T00002580001, CHC_T00008939001, CHC_T00003504001, CHC_T00007303001, CHC_T00004890001,
CHC_T00004325001, CHC_T00004729001, CHC_T00005689001, CHC_T00004566001, CHC_T00004974001, CHC_T00005629001, CHC_T00004928001, CHC_T00006970001, CHC_T00002077001, CHC_T00006466001, CHC_T00003927001, CHC_T00002028001, CHC_T00002168001, CHC_T00000606001, CHC_T00001794001, CHC_T00000591001, CHC_T00008210001, nblA, CHC_T00005769001, CHC_T00003798001, CHC_T00007434001, CHC_T00004220001, CHC_T00002121001, CHC_T00003542001, CHC_T00005452001,
CHC_T00001647001, CHC_T00000189001, CHC_T00002296001, CHC_T00002699001, CHC_T00005636001, CHC_T00005271001, CHC_T00002048001, CHC_T00002389001, CHC_T00002620001, CHC_T00001844001, CHC_T00002223001, CHC_T00007471001, CHC_T00005713001, CHC_T00002666001, CHC_T00000808001, CHC_T00000634001, CHC_T00001345001, CHC_T00003557001, CHC_T00004117001, CHC_T00005721001, CHC_T00001625001, CHC_T00001268001, CHC_T00007875001, CHC_T00006055001, CHC_T00005934001,
CHC_T00002572001, CHC_T00003241001, CHC_T00000538001, CHC_T00006032001, CHC_T00007392001, CHC_T00010043001, CHC_T00003486001, CHC_T00006808001, CHC_T00004981001, CHC_T00002093001, CHC_T00002594001, CHC_T00008603001, CHC_T00005296001, CHC_T00007565001, CHC_T00001946001, CHC_T00005694001, CHC_T00003425001, CHC_T00004175001, CHC_T00007897001, CHC_T00003935001, CHC_T00000818001, CHC_T00001961001, CHC_T00006769001, CHC_T00006179001, CHC_T00002314001,
CHC_T00004571001, CHC_T00004820001, CHC_T00005318001, CHC_T00005058001, CHC_T00001760001, CHC_T00008321001, CHC_T00007603001, CHC_T00003902001, CHC_T00001016001, CHC_T00005622001, CHC_T00001872001, CHC_T00001712001, CHC_T00007424001, CHC_T00003919001, CHC_T00004643001, CHC_T00005240001, CHC_T00005427001, CHC_T00009287001, CHC_T00000959001, CHC_T00006790001, CHC_T00008079001, CHC_T00005325001, CHC_T00001280001, CHC_T00010326001, CHC_T00005121001,
CHC_T00009434001, CHC_T00005600001, CHC_T00005079001, CHC_T00001493001, CHC_T00001828001, ycf19, CHC_T00004106001, CHC_T00003491001, CHC_T00002873001, CHC_T00003300001, CHC_T00003358001, CHC_T00004072001, CHC_T00006218001, CHC_T00005697001, CHC_T00005825001, CHC_T00005272001, CHC_T00008109001, CHC_T00005840001, CHC_T00000811001, CHC_T00000946001, CHC_T00004407001, CHC_T00007290001, CHC_T00008804001, CHC_T00001361001, CHC_T00005862001
